Mismatch repair - Chryseobacterium suipulveris
KEGG pathway csup03430
Organism: Chryseobacterium suipulveris (Prokaryotes > Bacteria > Bacteroidota > Chryseobacterium)
Projected from a reference pathway through KEGG orthologs, so not all of it need apply to this organism.
Only part of this genome's gene assignments is listed here.
Class: Genetic Information Processing > Replication and repair

## Genes
  ligA (MTP09_07055): NAD-dependent DNA ligase LigA [K01972; EC 6.5.1.2]
  dnaE (MTP09_08105): DNA polymerase III subunit alpha [K02337; EC 2.7.7.7]
  dnaN (MTP09_08880): DNA polymerase III subunit beta [K02338; EC 2.7.7.7]
  holA (MTP09_05590): DNA polymerase III subunit delta [K02340; EC 2.7.7.7]
  MTP09_07140: DNA polymerase III subunit delta' [K02341; EC 2.7.7.7]
  MTP09_01120: 3'-5' exonuclease [K02342; EC 2.7.7.7]
  MTP09_09295: 3'-5' exonuclease [K02342; EC 2.7.7.7]
  MTP09_09975: 3'-5' exonuclease [K02342; EC 2.7.7.7]
  dnaX (MTP09_07195): DNA polymerase III subunit gamma/tau [K02343; EC 2.7.7.7]
  ssb (MTP09_03795): single-strand DNA-binding protein [K03111]
  mutS (MTP09_14195): DNA mismatch repair protein MutS [K03555]
  mutL (MTP09_13885): DNA mismatch repair protein MutL [K03572]
  MTP09_09185: UvrD-helicase domain-containing protein [K03657; EC 5.6.2.4]
  recJ (MTP09_02040): single-stranded-DNA-specific exonuclease [K07462; EC 3.1.-.-]
